# Protein biosynthesis > ribosome biogenesis > large ribosomal subunit (LSU) > LSU processome > pre-60S ribosomal subunit nuclear assembly > regulatory GTPase (NUG2)

Organism: Aegilops tauschii
Source: MapMan bin assignment (PLAZA 5.0)

Genes assigned to this bin (1):
- AET6Gv20423700

Identifier: 17.1.2.2.1.15
Parent bin: Protein biosynthesis > ribosome biogenesis > large ribosomal subunit (LSU) > LSU processome > pre-60S ribosomal subunit nuclear assembly
